A KEGG organism pathway
Organism: Bacteroides salyersiae (Prokaryotes > Bacteria > Bacteroidota > Bacteroides)
Genes are placed on KEGG's reference pathway by orthology. The organism may not use every step.
Only part of this genome's gene assignments is listed here.

Reaction sequence 1:
1. L-Valine <=> 3-Methyl-2-oxobutanoic acid. L-Valine + 2-Oxoglutarate <=> 3-Methyl-2-oxobutanoic acid + L-Glutamate (R01214, EC 2.6.1.42). Catalysed by branched-chain amino acid aminotransferase: K6V25_00890.
2. 3-Methyl-2-oxobutanoic acid => 2-Dehydropantoate. 5,10-Methylenetetrahydrofolate + 3-Methyl-2-oxobutanoic acid + H2O <=> Tetrahydrofolate + 2-Dehydropantoate (R01226, EC 2.1.2.11). Catalysed by 3-methyl-2-oxobutanoate hydroxymethyltransferase: panB (K6V25_13850).
3. 2-Dehydropantoate <=> (R)-Pantoate. (R)-Pantoate + NADP+ <=> 2-Dehydropantoate + NADPH + H+ (R02472, EC 1.1.1.169). Catalysed by 2-dehydropantoate 2-reductase: K6V25_03870.
4. New starting compound: L-Aspartate => beta-Alanine. L-Aspartate <=> beta-Alanine + CO2 (R00489, EC 4.1.1.11). Catalysed by aspartate 1-decarboxylase: K6V25_09195.
5. (R)-Pantoate + beta-Alanine => Pantothenate. ATP + (R)-Pantoate + beta-Alanine <=> AMP + Diphosphate + Pantothenate (R02473, EC 6.3.2.1). Catalysed by pantoate--beta-alanine ligase: panC (K6V25_09190).

Reaction sequence 2:
1. Pantothenate => D-4'-Phosphopantothenate. ATP + Pantothenate <=> ADP + D-4'-Phosphopantothenate (R03018, EC 2.7.1.33). Catalysed by type III pantothenate kinase: K6V25_09695.
2. D-4'-Phosphopantothenate => (R)-4'-Phosphopantothenoyl-L-cysteine. CTP + D-4'-Phosphopantothenate + L-Cysteine <=> CMP + Diphosphate + (R)-4'-Phosphopantothenoyl-L-cysteine (R04231, EC 6.3.2.5). Catalysed by phosphopantothenoylcysteine decarboxylase / phosphopantothenate---cysteine ligase: coaBC (K6V25_17565).
3. (R)-4'-Phosphopantothenoyl-L-cysteine => Pantetheine 4'-phosphate. (R)-4'-Phosphopantothenoyl-L-cysteine <=> Pantetheine 4'-phosphate + CO2 (R03269, EC 4.1.1.36). Catalysed by phosphopantothenoylcysteine decarboxylase / phosphopantothenate---cysteine ligase: coaBC.
4. Pantetheine 4'-phosphate <=> Dephospho-CoA. ATP + Pantetheine 4'-phosphate <=> Diphosphate + Dephospho-CoA (R03035, EC 2.7.7.3). Catalysed by pantetheine-phosphate adenylyltransferase: coaD (K6V25_03745).
5. Dephospho-CoA => CoA. ATP + Dephospho-CoA <=> ADP + CoA (R00130, EC 2.7.1.24). Catalysed by dephospho-CoA kinase: coaE (K6V25_10780).

Further reactions:
- Pyruvate => (S)-2-Acetolactate. (S)-2-Acetolactate + CO2 <=> 2 Pyruvate (R00226, EC 2.2.1.6). Catalysed by acetolactate synthase I/II/III large subunit: ilvB (K6V25_20755); acetolactate synthase I/III small subunit: ilvN (K6V25_20750).
- (S)-2-Acetolactate => (R)-2,3-Dihydroxy-3-methylbutanoate. (R)-2,3-Dihydroxy-3-methylbutanoate + NADP+ <=> (S)-2-Acetolactate + NADPH + H+ (R04439, EC 1.1.1.86). Catalysed by ketol-acid reductoisomerase: ilvC (K6V25_20740).
- (R)-2,3-Dihydroxy-3-methylbutanoate => 3-Methyl-2-oxobutanoic acid. (R)-2,3-Dihydroxy-3-methylbutanoate <=> 3-Methyl-2-oxobutanoic acid + H2O (R04441, EC 4.2.1.9). Catalysed by dihydroxy-acid dehydratase: ilvD (K6V25_20760).
- Pantetheine => Pantetheine 4'-phosphate. ATP + Pantetheine <=> ADP + Pantetheine 4'-phosphate (R02971, EC 2.7.1.33). Catalysed by type III pantothenate kinase: K6V25_09695.
- N-((R)-Pantothenoyl)-L-cysteine => (R)-4'-Phosphopantothenoyl-L-cysteine. ATP + N-((R)-Pantothenoyl)-L-cysteine <=> ADP + (R)-4'-Phosphopantothenoyl-L-cysteine (R04391, EC 2.7.1.33). Catalysed by type III pantothenate kinase: K6V25_09695.

This pathway is Pantothenate and CoA biosynthesis - Bacteroides salyersiae.
KEGG pathway bsal00770
Class: Metabolism > Metabolism of cofactors and vitamins

Modules complete in this genome:
- Valine/isoleucine biosynthesis, pyruvate => valine / 2-oxobutanoate => isoleucine (M00019)
- Pantothenate biosynthesis, valine/L-aspartate => pantothenate (M00119)
- Coenzyme A biosynthesis, pantothenate => CoA (M00120)
